Pathway: Acarbose and validamycin biosynthesis - Haemophilus ducreyi
KEGG pathway hdu00525
Organism: Haemophilus ducreyi (Prokaryotes > Bacteria > other Gammaproteobacteria > Haemophilus)
Derived from the reference map by orthology, which does not show that the pathway is active here.
Class: Metabolism > Biosynthesis of other secondary metabolites

## Reactions
D-Glucose 1-phosphate => dTDP-glucose. dTTP + D-Glucose 1-phosphate <=> Diphosphate + dTDP-glucose (R02328, EC 2.7.7.24). Catalysed by glucose-1-phosphate thymidylyltransferase: rmlA (HD_0688).
dTDP-glucose => dTDP-4-oxo-6-deoxy-D-glucose. dTDP-glucose <=> dTDP-4-oxo-6-deoxy-D-glucose + H2O (R06513, EC 4.2.1.46). Catalysed by dTDP-glucose 4,6-dehydratase: rmlB (HD_0687).
